Organism: Thermomonas brevis. Proteins placed by automatic annotation (unreviewed entries).

Member: enoyl-[acyl-carrier-protein] reductase (NADH) (EC 1.3.1.9). Genes: H9L17_04615 (A0A7G9QVQ7)
  a 2,3-saturated acyl-[ACP] + NAD(+) = a (2E)-enoyl-[ACP] + NADH + H(+) [RHEA:10240]
Member: beta-ketoacyl-[acyl-carrier-protein] synthase III (EC 2.3.1.180). Genes: fabH (H9L17_04405, A0A7G9QVM3)
  malonyl-[ACP] + acetyl-CoA + H(+) = 3-oxobutanoyl-[ACP] + CO2 + CoA [RHEA:12080]
Member: 3-hydroxyacyl-[acyl-carrier-protein] dehydratase (EC 4.2.1.59); trans-2-decenoyl-[acyl-carrier-protein] isomerase (EC 5.3.3.14). Genes: fabA (H9L17_14535, A0A7G9QSP1)
  a (3R)-hydroxyacyl-[ACP] = a (2E)-enoyl-[ACP] + H2O [RHEA:13097]
  (3R)-hydroxydecanoyl-[ACP] = (2E)-decenoyl-[ACP] + H2O [RHEA:41860]
  (2E)-decenoyl-[ACP] = (3Z)-decenoyl-[ACP] [RHEA:23568]
Member: 3-oxoacyl-[acyl-carrier-protein] reductase (EC 1.1.1.100). Genes: fabG (H9L17_04390, A0A7G9QVM1)
  a (3R)-hydroxyacyl-[ACP] + NADP(+) = a 3-oxoacyl-[ACP] + NADPH + H(+) [RHEA:17397]
Member: beta-ketoacyl-[acyl-carrier-protein] synthase I (EC 2.3.1.41). Genes: fabB (H9L17_14540, A0A7G9QSP2)
  a fatty acyl-[ACP] + malonyl-[ACP] + H(+) = a 3-oxoacyl-[ACP] + holo-[ACP] + CO2 [RHEA:22836]
  (3Z)-decenoyl-[ACP] + malonyl-[ACP] + H(+) = 3-oxo-(5Z)-dodecenoyl-[ACP] + holo-[ACP] + CO2 [RHEA:54940]
Member: beta-ketoacyl-[acyl-carrier-protein] synthase I (EC 2.3.1.41); beta-ketoacyl-[acyl-carrier-protein] synthase II (EC 2.3.1.179). Genes: fabF (H9L17_04380, A0A7G9QVL9)
  a fatty acyl-[ACP] + malonyl-[ACP] + H(+) = a 3-oxoacyl-[ACP] + holo-[ACP] + CO2 [RHEA:22836]
  (9Z)-hexadecenoyl-[ACP] + malonyl-[ACP] + H(+) = 3-oxo-(11Z)-octadecenoyl-[ACP] + holo-[ACP] + CO2 [RHEA:55040]
Other members. Genes: acpP (H9L17_04385, A0A7G9QVM0), H9L17_06595 (A0A7G9QWR7)

Pathway: fatty acid biosynthesis (lipid metabolism) in Thermomonas brevis.
